Membrane Metabolism in Frankia symbiont of Datisca glomerata 4085684
Subsystem of EMBL GEMs Frankia symbiont of Datisca glomerata 4085684, a genome-scale metabolic model of Frankia symbiont of Datisca glomerata 4085684. It holds 13 reactions and 5 genes.
The model file names no subsystems; reactions are grouped by the subsystem or pathway that their identifiers have in BiGG, VMH, KEGG or MetaCyc, so a group may be only a fragment of its pathway.

- 3 H+ + (S)-Methylmalonyl-CoA + 2 Nicotinamide adenine dinucleotide phosphate - reduced + Arachidic acid → CO2 + Coenzyme A + H2O + 2 Nicotinamide adenine dinucleotide phosphate + Methyl behenic acid in the cytosol. FASm220, encoded by WP_013873903.1.
- 3 H+ + (S)-Methylmalonyl-CoA + 2 Nicotinamide adenine dinucleotide phosphate - reduced + Methyl behenic acid → CO2 + Coenzyme A + H2O + 2 Nicotinamide adenine dinucleotide phosphate + Dimethyl lignoceric acid in the cytosol. FASm240, encoded by WP_013873903.1.
- 3 H+ + (S)-Methylmalonyl-CoA + 2 Nicotinamide adenine dinucleotide phosphate - reduced + Dimethyl lignoceric acid → CO2 + Coenzyme A + H2O + 2 Nicotinamide adenine dinucleotide phosphate + Tri-methyl hexacosanoate in the cytosol. FASm260, encoded by WP_013873903.1.
- 3 H+ + (S)-Methylmalonyl-CoA + 2 Nicotinamide adenine dinucleotide phosphate - reduced + Tri-methyl hexacosanoate → CO2 + Coenzyme A + H2O + 2 Nicotinamide adenine dinucleotide phosphate + Tetra-methyl octacosanoate in the cytosol. FASm280, encoded by WP_013873903.1.
- 2 H+ + 2 Tetra-methyl octacosanoate + Phthiocerol A → 2 H2O + Phthiocerol dimycocerosate A (Mtb) in the cytosol. PDIMAS, encoded by WP_013874239.1.
- 5 L Glutamyl L alanine → L-Alanine + 5-Oxoproline in the cytosol. GGLUCT2, no gene assigned.
- Acyl carrier protein + Arachidyl coenzyme A ⇌ Coenzyme A + Eicosanoyl-ACP (n-C20:0) in the cytosol. ARACHTA, no gene assigned.
- 14 H+ + 2 Malonyl-CoA + 2 (S)-Methylmalonyl-CoA + 10 Nicotinamide adenine dinucleotide phosphate - reduced + Eicosanoyl-ACP (n-C20:0) → 2 CO2 + 4 Coenzyme A + 5 H2O + 10 Nicotinamide adenine dinucleotide phosphate + Phthiocerol precursor bound ACP in the cytosol. PREPTHS, encoded by WP_013873903.1 and WP_013874125.1 and WP_083828104.1.
- H2O + Phthiocerol precursor bound ACP → Acyl carrier protein + H+ + Phthiocerol precursor in the cytosol. PREPHACPH, encoded by WP_013873902.1.
- Acyl carrier protein + Phthiocerol precursor bound coenzyme A ⇌ Coenzyme A + Phthiocerol precursor bound ACP in the cytosol. PREPTTA, no gene assigned.
- ATP + Coenzyme A + Phthiocerol precursor → AMP + Diphosphate + Phthiocerol precursor bound coenzyme A in the cytosol. FACOALPREPH, encoded by WP_013874239.1.
- H+ + Phthiocerol precursor → CO2 + Phthiodolone in the cytosol. PHTHDLS, no gene assigned.
- S-Adenosyl-L-methionine + Nicotinamide adenine dinucleotide phosphate - reduced + Phthiodolone → S-Adenosyl-L-homocysteine + Nicotinamide adenine dinucleotide phosphate + Phthiocerol A in the cytosol. PHTHS, no gene assigned.

Genes: WP_013874239.1, WP_013873903.1, WP_013873902.1, WP_013874125.1, WP_083828104.1